EMBL GEMs Acetobacter ghanensis LMG 23848T: Cell Envelope Biosynthesis
Organism: Acetobacter ghanensis LMG 23848T
104 reactions and 37 genes.
The model file names no subsystems; reactions are grouped by the subsystem or pathway that their identifiers have in BiGG, VMH, KEGG or MetaCyc, so a group may be only a fragment of its pathway.

1. 3-oxoacyl-[acyl-carrier-protein] reductase (n-C4:0), EC 1.1.1.100
   Acetoacetyl-ACP + H+ + NADPH ⇌ (3R)-3-Hydroxyacyl-[acyl-carrier protein] + NADP+  (cytosol)
   Genes: WP_059023730.1 or WP_059024628.1 or WP_059024901.1

2. 3-hydroxyacyl-[acyl-carrier-protein] dehydratase (n-C4:0), EC 4.2.1.58
   (3R)-3-Hydroxyacyl-[acyl-carrier protein] → But-2-enoyl-[acyl-carrier protein] + H2O  (cytosol)
   Genes: WP_083503557.1

3. Enoyl-[acyl-carrier-protein] reductase (NADH) (n-C4:0), EC 2.3.1.-
   But-2-enoyl-[acyl-carrier protein] + H+ + NADH → Butyryl-ACP (n-C4:0ACP) + NAD+  (cytosol)
   Genes: WP_059023687.1 or WP_059023705.1

4. 3-oxoacyl-[acyl-carrier-protein] synthase (n-C6:0), EC 2.3.1.86
   Butyryl-ACP (n-C4:0ACP) + H+ + Malonyl-[acyl-carrier protein] → 3-Oxohexanoyl-[acyl-carrier protein] + Acyl carrier protein + CO2  (cytosol)
   Genes: WP_059024811.1 or WP_083503584.1

5. 3-oxoacyl-[acyl-carrier-protein] reductase (n-C6:0), EC 2.3.1.86
   3-Oxohexanoyl-[acyl-carrier protein] + H+ + NADPH ⇌ (R)-3-Hydroxyhexanoyl-[acyl-carrier protein] + NADP+  (cytosol)
   Genes: WP_059023730.1 or WP_059024628.1 or WP_059024901.1

6. 3-hydroxyacyl-[acyl-carrier-protein] dehydratase (n-C6:0), EC 4.2.1.59
   (R)-3-Hydroxyhexanoyl-[acyl-carrier protein] → H2O + Trans-Hex-2-enoyl-[acyl-carrier protein]  (cytosol)
   Genes: WP_083503557.1

7. Enoyl-[acyl-carrier-protein] reductase (NADH) (n-C6:0), EC 2.3.1.-
   H+ + NADH + Trans-Hex-2-enoyl-[acyl-carrier protein] → Hexanoyl-ACP (n-C6:0ACP) + NAD+  (cytosol)
   Genes: WP_059023687.1 or WP_059023705.1

8. 3-oxoacyl-[acyl-carrier-protein] synthase (n-C8:0), EC 2.3.1.86
   H+ + Hexanoyl-ACP (n-C6:0ACP) + Malonyl-[acyl-carrier protein] → 3-Oxooctanoyl-[acyl-carrier protein] + Acyl carrier protein + CO2  (cytosol)
   Genes: WP_059024811.1 or WP_083503584.1

9. 3-oxoacyl-[acyl-carrier-protein] reductase (n-C8:0), EC 2.3.1.86
   3-Oxooctanoyl-[acyl-carrier protein] + H+ + NADPH ⇌ (R)-3-Hydroxyoctanoyl-[acyl-carrier protein] + NADP+  (cytosol)
   Genes: WP_059023730.1 or WP_059024628.1 or WP_059024901.1

10. 3-hydroxyacyl-[acyl-carrier-protein] dehydratase (n-C8:0), EC 4.2.1.59
   (R)-3-Hydroxyoctanoyl-[acyl-carrier protein] → H2O + Trans-Oct-2-enoyl-[acyl-carrier protein]  (cytosol)
   Genes: WP_083503557.1

11. Enoyl-[acyl-carrier-protein] reductase (NADH) (n-C8:0), EC 2.3.1.-
   H+ + NADH + Trans-Oct-2-enoyl-[acyl-carrier protein] → NAD+ + Octanoyl-ACP (n-C8:0ACP)  (cytosol)
   Genes: WP_059023687.1 or WP_059023705.1

12. 3-oxoacyl-[acyl-carrier-protein] synthase (n-C10:0), EC 2.3.1.86
   H+ + Malonyl-[acyl-carrier protein] + Octanoyl-ACP (n-C8:0ACP) → 3-Oxodecanoyl-[acyl-carrier protein] + Acyl carrier protein + CO2  (cytosol)
   Genes: WP_059024811.1 or WP_083503584.1

13. 3-oxoacyl-[acyl-carrier-protein] reductase (n-C10:0), EC 2.3.1.86
   3-Oxodecanoyl-[acyl-carrier protein] + H+ + NADPH ⇌ (R)-3-Hydroxydecanoyl-[acyl-carrier protein] + NADP+  (cytosol)
   Genes: WP_059023730.1 or WP_059024628.1 or WP_059024901.1

14. 3-hydroxyacyl-[acyl-carrier-protein] dehydratase (n-C10:0), EC 4.2.1.59
   (R)-3-Hydroxydecanoyl-[acyl-carrier protein] → H2O + Trans-Dec-2-enoyl-[acyl-carrier protein]  (cytosol)
   Genes: WP_083503557.1

15. Enoyl-[acyl-carrier-protein] reductase (NADH) (n-C10:0), EC 2.3.1.-
   H+ + NADH + Trans-Dec-2-enoyl-[acyl-carrier protein] → Decanoyl-ACP (n-C10:0ACP) + NAD+  (cytosol)
   Genes: WP_059023687.1 or WP_059023705.1

16. 3-oxoacyl-[acyl-carrier-protein] synthase (n-C12:0), EC 2.3.1.86
   Decanoyl-ACP (n-C10:0ACP) + H+ + Malonyl-[acyl-carrier protein] → 3-Oxododecanoyl-[acyl-carrier protein] + Acyl carrier protein + CO2  (cytosol)
   Genes: WP_059024811.1 or WP_083503584.1

17. 3-oxoacyl-[acyl-carrier-protein] reductase (n-C12:0), EC 2.3.1.86
   3-Oxododecanoyl-[acyl-carrier protein] + H+ + NADPH ⇌ (R)-3-Hydroxydodecanoyl-[acyl-carrier protein] + NADP+  (cytosol)
   Genes: WP_059023730.1 or WP_059024628.1 or WP_059024901.1

18. 3-hydroxyacyl-[acyl-carrier-protein] dehydratase (n-C12:0), EC 4.2.1.59
   (R)-3-Hydroxydodecanoyl-[acyl-carrier protein] → H2O + Trans-Dodec-2-enoyl-[acyl-carrier protein]  (cytosol)
   Genes: WP_083503557.1

19. Enoyl-[acyl-carrier-protein] reductase (NADH) (n-C12:0), EC 2.3.1.-
   H+ + NADH + Trans-Dodec-2-enoyl-[acyl-carrier protein] → Dodecanoyl-ACP (n-C12:0ACP) + NAD+  (cytosol)
   Genes: WP_059023687.1 or WP_059023705.1

20. 3-oxoacyl-[acyl-carrier-protein] synthase (n-C14:0), EC 2.3.1.86
   Dodecanoyl-ACP (n-C12:0ACP) + H+ + Malonyl-[acyl-carrier protein] → 3-Oxotetradecanoyl-[acyl-carrier protein] + Acyl carrier protein + CO2  (cytosol)
   Genes: WP_059024811.1 or WP_083503584.1

21. 3-oxoacyl-[acyl-carrier-protein] reductase (n-C14:0), EC 2.3.1.86
   3-Oxotetradecanoyl-[acyl-carrier protein] + H+ + NADPH ⇌ (R)-3-Hydroxytetradecanoyl-[acyl-carrier protein] + NADP+  (cytosol)
   Genes: WP_059023730.1 or WP_059024628.1 or WP_059024901.1

22. 3-hydroxyacyl-[acyl-carrier-protein] dehydratase (n-C14:0), EC 4.2.1.59
   (R)-3-Hydroxytetradecanoyl-[acyl-carrier protein] → H2O + Trans-Tetradec-2-enoyl-[acyl-carrier protein]  (cytosol)
   Genes: WP_083503557.1

23. Enoyl-[acyl-carrier-protein] reductase (NADH) (n-C14:0), EC 2.3.1.-
   H+ + NADH + Trans-Tetradec-2-enoyl-[acyl-carrier protein] → Myristoyl-ACP (n-C14:0ACP) + NAD+  (cytosol)
   Genes: WP_059023687.1 or WP_059023705.1

24. 3-oxoacyl-[acyl-carrier-protein] synthase (n-C16:0), EC 2.3.1.86
   H+ + Malonyl-[acyl-carrier protein] + Myristoyl-ACP (n-C14:0ACP) → 3-Oxohexadecanoyl-[acyl-carrier protein] + Acyl carrier protein + CO2  (cytosol)
   Genes: WP_059024811.1 or WP_083503584.1

25. 3-oxoacyl-[acyl-carrier-protein] reductase (n-C16:0), EC 2.3.1.86
   3-Oxohexadecanoyl-[acyl-carrier protein] + H+ + NADPH ⇌ R-3-hydroxypalmitoyl-[acyl-carrier protein] + NADP+  (cytosol)
   Genes: WP_059023730.1 or WP_059024628.1 or WP_059024901.1

26. 3-hydroxyacyl-[acyl-carrier-protein] dehydratase (n-C16:0), EC 4.2.1.59
   R-3-hydroxypalmitoyl-[acyl-carrier protein] → H2O + Trans-Hexadec-2-enoyl-[acyl-carrier protein]  (cytosol)
   Genes: WP_083503557.1

27. Enoyl-[acyl-carrier-protein] reductase (NADH) (n-C16:0), EC 1.3.1.9
   H+ + NADH + Trans-Hexadec-2-enoyl-[acyl-carrier protein] → NAD+ + Palmitoyl-ACP (n-C16:0ACP)  (cytosol)
   Genes: WP_059023687.1 or WP_059023705.1

28. 3-oxoacyl-[acyl-carrier-protein] synthase (n-C18:0), EC 2.3.1.41
   H+ + Malonyl-[acyl-carrier protein] + Palmitoyl-ACP (n-C16:0ACP) → 3-Oxooctadecanoyl-[acyl-carrier protein] + Acyl carrier protein + CO2  (cytosol)
   Genes: WP_059024811.1 or WP_083503584.1

29. 3-oxoacyl-[acyl-carrier-protein] reductase (n-C18:0), EC 1.1.1.100
   3-Oxooctadecanoyl-[acyl-carrier protein] + H+ + NADPH ⇌ (R)-3-Hydroxyoctadecanoyl-[acyl-carrier protein] + NADP+  (cytosol)
   Genes: WP_059023730.1 or WP_059024628.1 or WP_059024901.1

30. 3-hydroxyacyl-[acyl-carrier-protein] dehydratase (n-C18:0), EC 4.2.1.61
   (R)-3-Hydroxyoctadecanoyl-[acyl-carrier protein] → H2O + Trans-octadec-2-enoyl-[acyl-carrier protein]  (cytosol)
   Genes: WP_083503557.1

31. Enoyl-[acyl-carrier-protein] reductase (NADH) (n-C18:0), EC 1.3.1.9
   H+ + NADH + Trans-octadec-2-enoyl-[acyl-carrier protein] → NAD+ + Octadecanoyl-ACP (n-C18:0ACP)  (cytosol)
   Genes: WP_059023687.1 or WP_059023705.1

32. Enoyl-[acyl-carrier-protein] reductase (NADPH) (n-C18:0), EC 1.3.1.10
   H+ + NADPH + Trans-octadec-2-enoyl-[acyl-carrier protein] → NADP+ + Octadecanoyl-ACP (n-C18:0ACP)  (cytosol)
   Genes: WP_059023705.1

33. Acyl-[acyl-carrier-protein] synthetase (n-C14:0), EC 6.2.1.20
   Acyl carrier protein + ATP + Tetradecanoate (n-C14:0) → AMP + Myristoyl-ACP (n-C14:0ACP) + Diphosphate  (cytosol)

34. Acyl-[acyl-carrier-protein] synthetase  (n-C16:0), EC 6.2.1.20
   Acyl carrier protein + ATP + Hexadecanoate (n-C16:0) → AMP + Palmitoyl-ACP (n-C16:0ACP) + Diphosphate  (cytosol)

35. Acyl-[acyl-carrier-protein] synthetase  (n-C16:1)
   Acyl carrier protein + ATP + Hexadecenoate (n-C16:1) → AMP + Cis-hexadec-9-enoyl-[acyl-carrier protein] (n-C16:1) + Diphosphate  (cytosol)

36. 3-oxoacyl-[acyl-carrier-protein] synthase (n-C18:1), EC 2.3.1.179
   H+ + Cis-hexadec-9-enoyl-[acyl-carrier protein] (n-C16:1) + Malonyl-[acyl-carrier protein] → 3-oxo-cis-vacc-11-enoyl-[acyl-carrier protein] + Acyl carrier protein + CO2  (cytosol)
   Genes: WP_059024811.1 or WP_083503584.1

37. 3-oxoacyl-[acyl-carrier-protein] reductase (n-C18:1), EC 1.1.1.100
   3-oxo-cis-vacc-11-enoyl-[acyl-carrier protein] + H+ + NADPH → (R)-3-hydroxy-cis-vacc-11-enoyl-[acyl-carrier protein] + NADP+  (cytosol)
   Genes: WP_059023730.1 or WP_059024628.1 or WP_059024901.1

38. 3-hydroxyacyl-[acyl-carrier-protein] dehydratase (n-C18:1), EC 4.2.1.61
   (R)-3-hydroxy-cis-vacc-11-enoyl-[acyl-carrier protein] → H2O + Trans-3-cis-11-vacceoyl-[acyl-carrier protein]  (cytosol)
   Genes: WP_083503557.1

39. Enoyl-[acyl-carrier-protein] reductase (NADH) (n-C18:1), EC 1.3.1.9
   H+ + NADH + Trans-3-cis-11-vacceoyl-[acyl-carrier protein] → NAD+ + Cis-octadec-11-enoyl-[acyl-carrier protein] (n-C18:1)  (cytosol)
   Genes: WP_059023687.1 or WP_059023705.1

40. Enoyl-[acyl-carrier-protein] reductase (NADPH) (n-C18:1), EC 1.3.1.10
   H+ + NADPH + Trans-3-cis-11-vacceoyl-[acyl-carrier protein] → NADP+ + Cis-octadec-11-enoyl-[acyl-carrier protein] (n-C18:1)  (cytosol)
   Genes: WP_059023705.1

41. Acyl-[acyl-carrier-protein] synthetase  (n-C12:0), EC 6.2.1.
   Acyl carrier protein + ATP + Dodecanoate (n-C12:0) → AMP + Dodecanoyl-ACP (n-C12:0ACP) + Diphosphate  (cytosol)

42. Enoyl-[acyl-carrier-protein] reductase (NADPH) (n-C16:0), EC 1.3.1.10
   H+ + NADPH + Trans-Hexadec-2-enoyl-[acyl-carrier protein] → NADP+ + Palmitoyl-ACP (n-C16:0ACP)  (cytosol)
   Genes: WP_059023705.1

43. Enoyl-[acyl-carrier-protein] reductase (NADPH) (n-C14:0), EC 2.3.1.86
   H+ + NADPH + Trans-Tetradec-2-enoyl-[acyl-carrier protein] → Myristoyl-ACP (n-C14:0ACP) + NADP+  (cytosol)
   Genes: WP_059023705.1

44. Enoyl-[acyl-carrier-protein] reductase (NADPH) (n-C12:0), EC 2.3.1.86
   H+ + NADPH + Trans-Dodec-2-enoyl-[acyl-carrier protein] → Dodecanoyl-ACP (n-C12:0ACP) + NADP+  (cytosol)
   Genes: WP_059023705.1

45. Enoyl-[acyl-carrier-protein] reductase (NADPH) (n-C10:0), EC 2.3.1.86
   H+ + NADPH + Trans-Dec-2-enoyl-[acyl-carrier protein] → Decanoyl-ACP (n-C10:0ACP) + NADP+  (cytosol)
   Genes: WP_059023705.1

46. Trans-2-decenoyl-ACP isomerase
   Trans-Dec-2-enoyl-[acyl-carrier protein] ⇌ Cis-dec-3-enoyl-[acyl-carrier protein] (n-C10:1)  (cytosol)
   Genes: WP_083503557.1

47. 3-oxoacyl-[acyl-carrier-protein] synthase (n-C12:1), EC 2.3.1.41
   Cis-dec-3-enoyl-[acyl-carrier protein] (n-C10:1) + H+ + Malonyl-[acyl-carrier protein] → 3-oxo-cis-dodec-5-enoyl-[acyl-carrier protein] + Acyl carrier protein + CO2  (cytosol)
   Genes: WP_059024811.1 or WP_083503584.1

48. 3-oxoacyl-[acyl-carrier-protein] reductase (n-C12:1), EC 1.1.1.100
   3-oxo-cis-dodec-5-enoyl-[acyl-carrier protein] + H+ + NADPH → (R)-3-hydroxy-cis-dodec-5-enoyl-[acyl-carrier protein] + NADP+  (cytosol)
   Genes: WP_059023730.1 or WP_059024628.1 or WP_059024901.1

49. 3-hydroxyacyl-[acyl-carrier-protein] dehydratase (n-C12:1), EC 4.2.1.61
   (R)-3-hydroxy-cis-dodec-5-enoyl-[acyl-carrier protein] → H2O + Trans-3-cis-5-dodecenoyl-[acyl-carrier protein]  (cytosol)
   Genes: WP_083503557.1

50. Enoyl-[acyl-carrier-protein] reductase (NADH) (n-C12:1), EC 1.3.1.9
   H+ + NADH + Trans-3-cis-5-dodecenoyl-[acyl-carrier protein] → Cis-dodec-5-enoyl-[acyl-carrier protein] (n-C12:1) + NAD+  (cytosol)
   Genes: WP_059023687.1 or WP_059023705.1

51. 3-oxoacyl-[acyl-carrier-protein] synthase (n-C14:1), EC 2.3.1.41
   Cis-dodec-5-enoyl-[acyl-carrier protein] (n-C12:1) + H+ + Malonyl-[acyl-carrier protein] → 3-oxo-cis-myristol-7-eoyl-[acyl-carrier protein] + Acyl carrier protein + CO2  (cytosol)
   Genes: WP_059024811.1 or WP_083503584.1

52. 3-oxoacyl-[acyl-carrier-protein] reductase (n-C14:1), EC 1.1.1.100
   3-oxo-cis-myristol-7-eoyl-[acyl-carrier protein] + H+ + NADPH → (R)-3-hydroxy-cis-myristol-7-eoyl-[acyl-carrier protein] + NADP+  (cytosol)
   Genes: WP_059023730.1 or WP_059024628.1 or WP_059024901.1

53. 3-hydroxyacyl-[acyl-carrier-protein] dehydratase (n-C14:1), EC 4.2.1.61
   (R)-3-hydroxy-cis-myristol-7-eoyl-[acyl-carrier protein] → H2O + Trans-3-cis-7-myristoleoyl-[acyl-carrier protein]  (cytosol)
   Genes: WP_083503557.1

54. Enoyl-[acyl-carrier-protein] reductase (NADH) (n-C14:1), EC 1.3.1.9
   H+ + NADH + Trans-3-cis-7-myristoleoyl-[acyl-carrier protein] → NAD+ + Cis-tetradec-7-enoyl-[acyl-carrier protein] (n-C14:1)  (cytosol)
   Genes: WP_059023687.1 or WP_059023705.1

55. 3-oxoacyl-[acyl-carrier-protein] synthase (n-C16:1), EC 2.3.1.41
   H+ + Malonyl-[acyl-carrier protein] + Cis-tetradec-7-enoyl-[acyl-carrier protein] (n-C14:1) → 3-oxo-cis-palm-9-eoyl-[acyl-carrier protein] + Acyl carrier protein + CO2  (cytosol)
   Genes: WP_059024811.1 or WP_083503584.1

56. 3-oxoacyl-[acyl-carrier-protein] reductase (n-C16:1), EC 1.1.1.100
   3-oxo-cis-palm-9-eoyl-[acyl-carrier protein] + H+ + NADPH → (R)-3-hydroxy-cis-palm-9-eoyl-[acyl-carrier protein] + NADP+  (cytosol)
   Genes: WP_059023730.1 or WP_059024628.1 or WP_059024901.1

57. 3-hydroxyacyl-[acyl-carrier-protein] dehydratase (n-C16:1), EC 4.2.1.61
   (R)-3-hydroxy-cis-palm-9-eoyl-[acyl-carrier protein] → H2O + Trans-3-cis-9-palmitoleoyl-[acyl-carrier protein]  (cytosol)
   Genes: WP_083503557.1

58. Enoyl-[acyl-carrier-protein] reductase (NADH) (n-C16:1), EC 1.3.1.9
   H+ + NADH + Trans-3-cis-9-palmitoleoyl-[acyl-carrier protein] → Cis-hexadec-9-enoyl-[acyl-carrier protein] (n-C16:1) + NAD+  (cytosol)
   Genes: WP_059023687.1 or WP_059023705.1

59. Enoyl-[acyl-carrier-protein] reductase (NADPH) (n-C16:1), EC 1.3.1.10
   H+ + NADPH + Trans-3-cis-9-palmitoleoyl-[acyl-carrier protein] → Cis-hexadec-9-enoyl-[acyl-carrier protein] (n-C16:1) + NADP+  (cytosol)
   Genes: WP_059023705.1

60. Enoyl-[acyl-carrier-protein] reductase (NADPH) (n-C14:1), EC 1.3.1.10
   H+ + NADPH + Trans-3-cis-7-myristoleoyl-[acyl-carrier protein] → NADP+ + Cis-tetradec-7-enoyl-[acyl-carrier protein] (n-C14:1)  (cytosol)
   Genes: WP_059023705.1

61. Enoyl-[acyl-carrier-protein] reductase (NADPH) (n-C12:1), EC 1.3.1.10
   H+ + NADPH + Trans-3-cis-5-dodecenoyl-[acyl-carrier protein] → Cis-dodec-5-enoyl-[acyl-carrier protein] (n-C12:1) + NADP+  (cytosol)
   Genes: WP_059023705.1

62. Enoyl-[acyl-carrier-protein] reductase (NADPH) (n-C8:0), EC 2.3.1.86
   H+ + NADPH + Trans-Oct-2-enoyl-[acyl-carrier protein] → NADP+ + Octanoyl-ACP (n-C8:0ACP)  (cytosol)
   Genes: WP_059023705.1

63. Enoyl-[acyl-carrier-protein] reductase (NADPH) (n-C6:0), EC 2.3.1.86
   H+ + NADPH + Trans-Hex-2-enoyl-[acyl-carrier protein] → Hexanoyl-ACP (n-C6:0ACP) + NADP+  (cytosol)
   Genes: WP_059023705.1

64. Enoyl-[acyl-carrier-protein] reductase (NADPH) (n-C4:0), EC 2.3.1.86
   But-2-enoyl-[acyl-carrier protein] + H+ + NADPH → Butyryl-ACP (n-C4:0ACP) + NADP+  (cytosol)
   Genes: WP_059023705.1

65. D-alanine-D-alanine ligase (reversible), EC 6.3.2.4
   2 D-Alanine + ATP ⇌ ADP + D-Alanyl-D-alanine + H+ + Phosphate  (cytosol)
   Genes: WP_059024281.1

66. UDP-N-acetylmuramoyl-L-alanyl-D-glutamyl-meso-2,6-diaminopimeloyl-D-alanyl-D-alanine synthetase, EC 6.3.2.10
   D-Alanyl-D-alanine + ATP + UDP-N-acetylmuramoyl-L-alanyl-D-gamma-glutamyl-meso-2,6-diaminopimelate → ADP + H+ + Phosphate + UDP-N-acetylmuramoyl-L-alanyl-D-glutamyl-meso-2,6-diaminopimeloyl-D-alanyl-D-alanine  (cytosol)
   Genes: WP_059024275.1

67. Phospho-N-acetylmuramoyl-pentapeptide-transferase (meso-2,6-diaminopimelate), EC 2.7.8.13
   Undecaprenyl phosphate + UDP-N-acetylmuramoyl-L-alanyl-D-glutamyl-meso-2,6-diaminopimeloyl-D-alanyl-D-alanine → Undecaprenyl-diphospho-N-acetylmuramoyl-L-alanyl-D-glutamyl-meso-2,6-diaminopimeloyl-D-alanyl-D-alanine + UMP  (cytosol)
   Genes: WP_059024276.1

68. UDP-N-acetylglucosamine-N-acetylmuramyl-(pentapeptide)pyrophosphoryl-undecaprenol N-acetylglucosamine transferase, EC 2.4.1.227
   UDP-N-acetyl-D-glucosamine + Undecaprenyl-diphospho-N-acetylmuramoyl-L-alanyl-D-glutamyl-meso-2,6-diaminopimeloyl-D-alanyl-D-alanine → H+ + Undecaprenyl-diphospho-N-acetylmuramoyl-(N-acetylglucosamine)-L-ala-D-glu-meso-2,6-diaminopimeloyl-D-ala-D-ala + UDP  (cytosol)
   Genes: WP_059024279.1

69. Ethanolamine ammonia-lyase, EC 4.3.1.7
   Ethanolamine → Acetaldehyde + Ammonium  (cytosol)
   Genes: WP_059023914.1 and WP_059023915.1

70. Fatty-acid-CoA ligase (tetradecanoate transport via vectoral Co-A coupling)
   ATP [cytosol] + CoA [cytosol] + H+ [periplasm] + Tetradecanoate (n-C14:0) [periplasm] → AMP [cytosol] + H+ [cytosol] + Diphosphate [cytosol] + Tetradecanoyl-CoA (n-C14:0CoA) [cytosol]

71. Fatty-acid-CoA thioesterase (tetradecanoate), EC 3.1.2.2
   H2O + Tetradecanoyl-CoA (n-C14:0CoA) → CoA + H+ + Tetradecanoate (n-C14:0)  (cytosol)
   Genes: WP_059023290.1

72. Fatty-acid-CoA ligase (tetradecenoate transport via vectoral Co-A coupling)
   ATP [cytosol] + CoA [cytosol] + H+ [periplasm] + Tetradecenoate (n-C14:1) [periplasm] → AMP [cytosol] + H+ [cytosol] + Diphosphate [cytosol] + Tetradecenoyl-CoA (n-C14:1CoA) [cytosol]

73. Fatty-acid-CoA ligase (hexadecanoate transport via vectoral Co-A coupling)
   ATP [cytosol] + CoA [cytosol] + H+ [periplasm] + Hexadecanoate (n-C16:0) [periplasm] → AMP [cytosol] + H+ [cytosol] + Palmitoyl-CoA (n-C16:0CoA) [cytosol] + Diphosphate [cytosol]

74. Fatty-acid-CoA ligase (hexadecenoate transport via vectoral Co-A coupling)
   ATP [cytosol] + CoA [cytosol] + H+ [periplasm] + Hexadecenoate (n-C16:1) [periplasm] → AMP [cytosol] + H+ [cytosol] + Hexadecenoyl-CoA (n-C16:1CoA) [cytosol] + Diphosphate [cytosol]

75. Fatty-acid-CoA thioesterase (hexadecenoate)
   H2O + Hexadecenoyl-CoA (n-C16:1CoA) → CoA + H+ + Hexadecenoate (n-C16:1)  (cytosol)
   Genes: WP_059023290.1

76. Glucosamine-1-phosphate N-acetyltransferase, EC 2.3.1.157
   Acetyl-CoA + D-Glucosamine 1-phosphate → N-Acetyl-D-glucosamine 1-phosphate + CoA + H+  (cytosol)
   Genes: WP_059024044.1

77. UDP-N-acetylglucosamine diphosphorylase, EC 2.7.7.23
   N-Acetyl-D-glucosamine 1-phosphate + H+ + UTP → Diphosphate + UDP-N-acetyl-D-glucosamine  (cytosol)
   Genes: WP_059024044.1

78. UDP-N-acetylglucosamine:undecaprenylphosphate N-acetylglucosamine -1-phosphate transferase
   UDP-N-acetyl-D-glucosamine + Undecaprenyl phosphate → UMP + Undecaprenyl diphospho N-acetyl-glucosamine  (cytosol)
   Genes: WP_083503514.1

79. UDP-N-acetylglucosamine 1-carboxyvinyltransferase, EC 2.5.1.7
   Phosphoenolpyruvate + UDP-N-acetyl-D-glucosamine → Phosphate + UDP-N-acetyl-3-O-(1-carboxyvinyl)-D-glucosamine  (cytosol)
   Genes: WP_059024473.1

80. UDP-N-acetylenolpyruvoylglucosamine reductase, EC 1.3.1.98
   H+ + NADPH + UDP-N-acetyl-3-O-(1-carboxyvinyl)-D-glucosamine → NADP+ + UDP-N-acetylmuramate  (cytosol)

81. UDP-N-acetylmuramoyl-L-alanine synthetase, EC 6.3.2.8
   L-Alanine + ATP + UDP-N-acetylmuramate → ADP + H+ + Phosphate + UDP-N-acetylmuramoyl-L-alanine  (cytosol)
   Genes: WP_059024280.1

82. UDP-N-acetylmuramoyl-L-alanyl-D-glutamate synthetase, EC 6.3.2.9
   ATP + D-Glutamate + UDP-N-acetylmuramoyl-L-alanine → ADP + H+ + Phosphate + UDP-N-acetylmuramoyl-L-alanyl-D-glutamate  (cytosol)
   Genes: WP_059024277.1

83. UDP-N-acetylmuramoyl-L-alanyl-D-glutamyl-meso-2,6-diaminopimelate synthetase, EC 6.3.2.13
   Meso-2,6-Diaminoheptanedioate + ATP + UDP-N-acetylmuramoyl-L-alanyl-D-glutamate → ADP + H+ + Phosphate + UDP-N-acetylmuramoyl-L-alanyl-D-gamma-glutamyl-meso-2,6-diaminopimelate  (cytosol)
   Genes: WP_059024274.1

84. Glucose-1-phosphate thymidylyltransferase, EC 2.7.7.24
   DTTP + D-Glucose 1-phosphate + H+ → DTDPglucose + Diphosphate  (cytosol)
   Genes: WP_059022610.1

85. DTDPglucose 4,6-dehydratase, EC 4.2.1.46
   DTDPglucose → DTDP-4-dehydro-6-deoxy-D-glucose + H2O  (cytosol)
   Genes: WP_059022611.1 or WP_059022612.1

86. DTDP-4-dehydrorhamnose 3,5-epimerase, EC 5.1.3.13
   DTDP-4-dehydro-6-deoxy-D-glucose → DTDP-4-dehydro-6-deoxy-L-mannose  (cytosol)

87. DTDP-4-dehydrorhamnose reductase, EC 1.1.1.133
   DTDP-4-dehydro-6-deoxy-L-mannose + H+ + NADPH → DTDP-L-rhamnose + NADP+  (cytosol)
   Genes: WP_059022614.1

88. UTP-glucose-1-phosphate uridylyltransferase (irreversible), EC 2.7.7.9
   D-Glucose 1-phosphate + H+ + UTP → Diphosphate + UDPglucose  (cytosol)
   Genes: WP_059023677.1

89. UDPglucose 6-dehydrogenase, EC 1.1.1.22
   H2O + 2 NAD+ + UDPglucose → 3 H+ + 2 NADH + UDP-D-glucuronate  (cytosol)
   Genes: WP_059022608.1

90. Glutamine-fructose-6-phosphate transaminase, EC 2.6.1.16
   D-Fructose 6-phosphate + L-Glutamine → D-Glucosamine 6-phosphate + L-Glutamate  (cytosol)
   Genes: WP_059024046.1

91. Phosphoglucosamine mutase, EC 5.4.2.10
   D-Glucosamine 1-phosphate ⇌ D-Glucosamine 6-phosphate  (cytosol)
   Genes: WP_059022714.1 or WP_059023895.1

92. Glutamate racemase, EC 5.1.1.3
   D-Glutamate ⇌ L-Glutamate  (cytosol)
   Genes: WP_059023635.1

93. Murein D,D-carboxypeptidase (murein5px4p) (periplasm), EC 3.4.16.4
   H2O + Two disacharide linked murein units, pentapeptide crosslinked tetrapeptide (A2pm->D-ala) (middle of chain) → D-Alanine + Two disacharide linked murein units, tetrapeptide corsslinked tetrapeptide (A2pm->D-ala) (middle of chain)  (extracellular space)
   Genes: WP_059023040.1

94. Murein D,D-carboxypeptidase (murein5px4px4p) (periplasm), EC 3.4.16.4
   H2O + Three disacharide linked murein units (pentapeptide crosslinked tetrapeptide (A2pm->D-ala) tetrapeptide corsslinked tetrapeptide (A2pm->D-ala)) (middle of chain) → D-Alanine + Three disacharide linked murein units (tetrapeptide crosslinked tetrapeptide (A2pm->D-ala) & tetrapeptide corsslinked tetrapeptide (A2pm->D-ala)) (middle of chain)  (extracellular space)
   Genes: WP_059023040.1

95. Murein D,D-carboxypeptidase (murein5p5p) (periplasm), EC 3.4.16.4
   H2O + Two linked disacharide pentapeptide murein units (uncrosslinked, middle of chain) → D-Alanine + Two linked disacharide pentapeptide and tetrapeptide murein units (uncrosslinked, middle of chain)  (extracellular space)
   Genes: WP_059023040.1

96. Murein D,D-carboxypeptidase (murein5p4p) (periplasm), EC 3.4.16.4
   H2O + Two linked disacharide pentapeptide and tetrapeptide murein units (uncrosslinked, middle of chain) → D-Alanine + Two linked disacharide tetrapeptide murein units (uncrosslinked, middle of chain)  (extracellular space)
   Genes: WP_059023040.1

97. Murein D,D-carboxypeptidase (murein5p3p) (periplasm), EC 3.4.16.4
   H2O + Two linked disacharide pentapeptide and tripeptide murein units (uncrosslinked, middle of chain) → D-Alanine + Two linked disacharide tetrapeptide and tripeptide murein units (uncrosslinked, middle of chain)  (extracellular space)
   Genes: WP_059023040.1

98. Myo-inositol 1-phosphatase, EC 3.1.3.25
   H2O + 1D-myo-Inositol 1-phosphate → Myo-Inositol + Phosphate  (cytosol)
   Genes: WP_059023727.1 or WP_059024217.1

99. Undecaprenyl-diphosphatase
   H2O + Undecaprenyl diphosphate → H+ + Phosphate + Undecaprenyl phosphate  (cytosol)
   Genes: WP_059023695.1

100. Undecaprenyl-diphosphatase (periplasm)
   H2O + Undecaprenyl diphosphate → H+ + Phosphate + Undecaprenyl phosphate  (extracellular space)
   Genes: WP_059023695.1

101. Undecaprenyl-diphosphatase (periplasm)
   H2O + Undecaprenyl diphosphate → H+ + Phosphate + Undecaprenyl phosphate  (periplasm)
   Genes: WP_059023695.1

102. UDPgalactopyranose mutase, EC 5.4.99.9
   UDPgalactose → UDP-D-galacto-1,4-furanose  (cytosol)
   Genes: WP_083503483.1

103. GDP-mannose phyrophosphatase, EC 3.6.1.21
   GDP-D-mannose + H2O → GMP + 2 H+ + D-Mannose 1-phosphate  (cytosol)

104. Mannose-1-phosphate guanylyltransferase (GDP), EC 2.7.7.22
   GDP + H+ + D-Mannose 1-phosphate → GDP-D-mannose + Phosphate  (cytosol)
   Genes: WP_059023231.1